Pathway: Homologous recombination - Aliarcobacter skirrowii
KEGG pathway ask03440
Organism: Aliarcobacter skirrowii (Prokaryotes > Bacteria > Campylobacterota > Aliarcobacter)
Derived from the reference map by orthology, which does not show that the pathway is active here.
Class: Genetic Information Processing > Replication and repair

Genes:
  recJ (EI285_00625): single-stranded-DNA-specific exonuclease RecJ [K07462; EC 3.1.-.-]
  ssb (EI285_08590): single-stranded DNA-binding protein [K03111]
  recR (EI285_05485): recombination protein RecR [K06187]
  recA (EI285_09235): recombinase RecA [K03553]
  ruvA (EI285_06835): Holliday junction branch migration protein RuvA [K03550]
  ruvB (EI285_07140): Holliday junction branch migration DNA helicase RuvB [K03551; EC 5.6.2.4]
  ruvC (EI285_09765): crossover junction endodeoxyribonuclease RuvC [K01159; EC 3.1.21.10]
  EI285_03910: winged helix-turn-helix transcriptional regulator [K03655; EC 5.6.2.4]
  EI285_09215: winged helix-turn-helix transcriptional regulator [K03655; EC 5.6.2.4]
  EI285_06150: exodeoxyribonuclease V subunit alpha [K03581; EC 3.1.11.5]
  EI285_00645: DNA polymerase III subunit alpha [K02337; EC 2.7.7.7]
  EI285_00010: DNA polymerase III subunit beta [K02338; EC 2.7.7.7]
  EI285_08260: DNA polymerase III subunit gamma/tau [K02343; EC 2.7.7.7]
  EI285_08600: hypothetical protein [K02340; EC 2.7.7.7]
  EI285_04970: DNA polymerase III subunit delta' [K02341; EC 2.7.7.7]
  EI285_05560: 3'-5' exonuclease [K02342; EC 2.7.7.7]
  EI285_07825: 3'-5' exonuclease [K02342; EC 2.7.7.7]
  EI285_07855: 3'-5' exonuclease [K02342; EC 2.7.7.7]
  EI285_04180: primosomal protein N' [K04066; EC 5.6.2.4]
